Pathway: Tryptophan metabolism - Phyllobacterium meliloti
KEGG pathway pmel00380
Organism: Phyllobacterium meliloti (Prokaryotes > Bacteria > Alphaproteobacteria > Phyllobacterium)
The steps and any description are KEGG's general ones. This genome's genes are matched to them by orthology.
Only part of this genome's gene assignments is listed here.
Class: Metabolism > Amino acid metabolism

## Reactions
* L-Tryptophan => L-Formylkynurenine. L-Tryptophan + Oxygen <=> L-Formylkynurenine (R00678, EC 1.13.11.11). Catalysed by tryptophan 2,3-dioxygenase: kynA (LLE53_021880).
* 3-Hydroxy-L-kynurenine => 3-Hydroxyanthranilate. 3-Hydroxy-L-kynurenine + H2O <=> 3-Hydroxyanthranilate + L-Alanine (R02668, EC 3.7.1.3). Catalysed by kynureninase: kynU (LLE53_021885).
* 3-Hydroxyanthranilate => Cinnavalininate. 2 3-Hydroxyanthranilate + 4 Oxygen <=> Cinnavalininate + 2 Superoxide + 2 Hydrogen peroxide + 2 H+ (R02670, EC 1.11.1.6). Catalysed by catalase: katA (LLE53_010900).
* 3-Indoleacetonitrile => (Indol-3-yl)acetamide. (Indol-3-yl)acetamide <=> 3-Indoleacetonitrile + H2O (R04020, EC 4.2.1.84). Catalysed by nitrile hydratase subunit alpha: nthA (LLE53_002475); nitrile hydratase subunit beta: nthB (LLE53_002480).
* L-Formylkynurenine => Formylanthranilate. L-Formylkynurenine + H2O <=> Formylanthranilate + L-Alanine (R03936, EC 3.7.1.3). Catalysed by kynureninase: kynU.
* L-Kynurenine => Anthranilate. L-Kynurenine + H2O <=> Anthranilate + L-Alanine (R00987, EC 3.7.1.3). Catalysed by kynureninase: kynU.
* 2-Oxoadipate => Glutaryl-CoA. 2-Oxoadipate + CoA + NAD+ <=> Glutaryl-CoA + CO2 + NADH + H+ (R01933, EC 1.2.1.-). Catalysed by dihydrolipoyl dehydrogenase: lpdA (LLE53_006530), lpdA (LLE53_007125), lpdA (LLE53_015650); 2-oxoglutarate dehydrogenase E2 component (dihydrolipoamide succinyltransferase): odhB (LLE53_015630).
* Crotonoyl-CoA => (S)-3-Hydroxybutanoyl-CoA. (S)-3-Hydroxybutanoyl-CoA <=> Crotonoyl-CoA + H2O (R03026, EC 4.2.1.17). Catalysed by enoyl-CoA hydratase: LLE53_023780.
